One subsystem of 319707.12 (emmamglass/ProbioticsAndWomensHealth), a genome-scale metabolic model of Mycolicibacterium aubagnense: 12 reactions and 6 genes.
The model file names no subsystems; reactions are grouped by the subsystem or pathway that their identifiers have in BiGG, VMH, KEGG or MetaCyc, so a group may be only a fragment of its pathway.
Gene identifiers with a prefix, such as sma:SAVERM_942, appear to be sequence matches in KEGG and can belong to other species.

1. rxn04323, EC 1.14.13.185
   YC-17 + NADPH + O2 + H+ -> Neomethymycin + H2O + NADP  (cytosol)
   Genes: ag:AAC68886

2. rxn04324
   NADPH + O2 + H+ + YC-17 -> Methymycin + H2O + NADP  (cytosol)
   Genes: ag:AAC68886

3. rxn04325
   Narbomycin + NADPH + O2 + H+ -> Pikromycin + H2O + NADP  (cytosol)
   Genes: ag:AAC68886

4. R06449
   5-O-beta-D-Mycaminosyltylactone + 3 NADPH + 3 O2 + 3 H+ -> 4 H2O + 3 NADP + 5-O-beta-D-Mycaminosyltylonolide  (cytosol)
   Genes: ag:AAA21341

5. rxn04312, EC 2.4.1.317
   dTDP-6-deoxy-D-allose + 5-O-beta-D-Mycaminosyltylonolide <-> Demethyllactenocin + dTDP  (cytosol)
   Genes: ag:CAA06512

6. R06483
   9 NADPH + 21 H+ + 7 Malonyl-CoA + Isobutyryl-CoA + 5 L-methylmalonyl-CoA <-> 6,8a-Seco-6,8a-deoxy-5-oxoavermectin ''1b'' aglycone + 6 H2O + 9 NADP + 13 CoA + 12 CO2  (cytosol)
   Genes: sma:SAVERM_942

7. R06482
   9 NADPH + 21 H+ + 7 Malonyl-CoA + Isobutyryl-CoA + 5 L-methylmalonyl-CoA <-> 6,8a-Seco-6,8a-deoxy-5-oxoavermectin ''2b'' aglycone + 5 H2O + 9 NADP + 13 CoA + 12 CO2  (cytosol)
   Genes: sma:SAVERM_942

8. R06480
   2-Methylbutyryl-CoA + 9 NADPH + 21 H+ + 7 Malonyl-CoA + 5 L-methylmalonyl-CoA <-> 6,8a-Seco-6,8a-deoxy-5-oxoavermectin ''2a'' aglycone + 5 H2O + 9 NADP + 13 CoA + 12 CO2  (cytosol)
   Genes: sma:SAVERM_942

9. R06481
   9 NADPH + 21 H+ + 7 Malonyl-CoA + 2-Methylbutyryl-CoA + 5 L-methylmalonyl-CoA <-> 6,8a-Seco-6,8a-deoxy-5-oxoavermectin ''1a'' aglycone + 6 H2O + 9 NADP + 13 CoA + 12 CO2  (cytosol)
   Genes: sma:SAVERM_942

10. R06458
   5 NADPH + 11 H+ + Malonyl-CoA + 5 L-methylmalonyl-CoA -> 10-Deoxymethynolide + 2 H2O + 5 NADP + 6 CoA + 6 CO2  (cytosol)
   Genes: ag:AAC69330

11. R06459
   5 NADPH + 12 H+ + Malonyl-CoA + 6 L-methylmalonyl-CoA -> Narbonolide + 2 H2O + 5 NADP + 7 CoA + 7 CO2  (cytosol)
   Genes: ag:AAC69330

12. Propanoyl-Coa:(2S)-Methylmalonyl-Coa Malonyltransferase (Cyclizing), EC 2.3.1.94
   6 Methylmalonyl-CoA + 6 NADPH + 12 H+ + Propionyl-CoA -> 6-Deoxyerythronolide B + H2O + 6 NADP + 7 CoA + 6 CO2  (cytosol)
   Genes: sen:SACE_0724

Genes: ag:CAA06512, ag:AAC68886, ag:AAA21341, sma:SAVERM_942, ag:AAC69330, sen:SACE_0724

Subsystem: Biosynthesis of 12-, 14- and 16-membered macrolides